MapMan bin: RNA biosynthesis > transcriptional regulation > Homeobox  transcription factor superfamily > transcription factor (HD-ZIP III)
Species: Daucus carota
Database: MapMan bin assignment (PLAZA 5.0)
Identifier: 15.5.3.2
Parent bin: RNA biosynthesis > transcriptional regulation > Homeobox  transcription factor superfamily

Genes assigned to this bin (7):
- DCAR_003857
- DCAR_006066
- DCAR_007580
- DCAR_007844
- DCAR_022744
- DCAR_023074
- DCAR_027865
